Organism: Companilactobacillus ginsenosidimutans. Proteins placed by automatic annotation (unreviewed entries).

Member: non-specific protein-tyrosine kinase (EC 2.7.10.2). Genes: ABM34_07525 (A0A0H4QG74)
  L-tyrosyl-[protein] + ATP = O-phospho-L-tyrosyl-[protein] + ADP + H(+) [RHEA:10596]

Pathway: capsule polysaccharide biosynthesis (capsule biogenesis) in Companilactobacillus ginsenosidimutans.
